A KEGG organism pathway
Organism: Janthinobacterium agaricidamnosum (Prokaryotes > Bacteria > Betaproteobacteria > Janthinobacterium)
The steps and any description are KEGG's general ones. This genome's genes are matched to them by orthology.

[Reaction sequence 1]
(1) 5-Phospho-alpha-D-ribose 1-diphosphate + L-Glutamine => 5-Phosphoribosylamine. 5-Phosphoribosylamine + Diphosphate + L-Glutamate <=> L-Glutamine + 5-Phospho-alpha-D-ribose 1-diphosphate + H2O (R01072, EC 2.4.2.14). Catalysed by amidophosphoribosyltransferase: purF (GJA_3603).
(2) 5-Phosphoribosylamine => 5'-Phosphoribosylglycinamide. ATP + 5-Phosphoribosylamine + Glycine <=> ADP + Orthophosphate + 5'-Phosphoribosylglycinamide (R04144, EC 6.3.4.13). Catalysed by phosphoribosylamine---glycine ligase: purD (GJA_982).
(3) 5'-Phosphoribosylglycinamide => 5'-Phosphoribosyl-N-formylglycinamide. 10-Formyltetrahydrofolate + 5'-Phosphoribosylglycinamide <=> Tetrahydrofolate + 5'-Phosphoribosyl-N-formylglycinamide (R04325, EC 2.1.2.2). Catalysed by phosphoribosylglycinamide formyltransferase 1: purN (GJA_1134). Alternatively: Formate + ATP + 5'-Phosphoribosylglycinamide <=> ADP + Orthophosphate + 5'-Phosphoribosyl-N-formylglycinamide (R06974, EC 6.3.1.21). Catalysed by phosphoribosylglycinamide formyltransferase 2: purT (GJA_2533).
(4) 5'-Phosphoribosyl-N-formylglycinamide => 2-(Formamido)-N1-(5'-phosphoribosyl)acetamidine. ATP + 5'-Phosphoribosyl-N-formylglycinamide + L-Glutamine + H2O <=> ADP + Orthophosphate + 2-(Formamido)-N1-(5'-phosphoribosyl)acetamidine + L-Glutamate (R04463, EC 6.3.5.3). Catalysed by phosphoribosylformylglycinamidine synthase: purL (GJA_2407).
(5) 2-(Formamido)-N1-(5'-phosphoribosyl)acetamidine => Aminoimidazole ribotide. ATP + 2-(Formamido)-N1-(5'-phosphoribosyl)acetamidine <=> ADP + Orthophosphate + Aminoimidazole ribotide (R04208, EC 6.3.3.1). Catalysed by phosphoribosylformylglycinamidine cyclo-ligase: purM (GJA_503).
(6) Aminoimidazole ribotide => 5-Carboxyamino-1-(5-phospho-D-ribosyl)imidazole. ATP + Aminoimidazole ribotide + HCO3- <=> ADP + Orthophosphate + 5-Carboxyamino-1-(5-phospho-D-ribosyl)imidazole (R07404, EC 6.3.4.18). Catalysed by 5-(carboxyamino)imidazole ribonucleotide synthase: purK (GJA_533).
(7) 5-Carboxyamino-1-(5-phospho-D-ribosyl)imidazole <=> 1-(5-Phospho-D-ribosyl)-5-amino-4-imidazolecarboxylate (R07405, EC 5.4.99.18). Catalysed by 5-(carboxyamino)imidazole ribonucleotide mutase: purE (GJA_532).
(8) 1-(5-Phospho-D-ribosyl)-5-amino-4-imidazolecarboxylate <=> 1-(5'-Phosphoribosyl)-5-amino-4-(N-succinocarboxamide)-imidazole. ATP + 1-(5-Phospho-D-ribosyl)-5-amino-4-imidazolecarboxylate + L-Aspartate <=> ADP + Orthophosphate + 1-(5'-Phosphoribosyl)-5-amino-4-(N-succinocarboxamide)-imidazole (R04591, EC 6.3.2.6). Catalysed by phosphoribosylaminoimidazole-succinocarboxamide synthase: purC (GJA_531).
(9) 1-(5'-Phosphoribosyl)-5-amino-4-(N-succinocarboxamide)-imidazole <=> 1-(5'-Phosphoribosyl)-5-amino-4-imidazolecarboxamide. 1-(5'-Phosphoribosyl)-5-amino-4-(N-succinocarboxamide)-imidazole <=> Fumarate + 1-(5'-Phosphoribosyl)-5-amino-4-imidazolecarboxamide (R04559, EC 4.3.2.2). Catalysed by adenylosuccinate lyase: purB (GJA_333).
(10) 1-(5'-Phosphoribosyl)-5-amino-4-imidazolecarboxamide => 1-(5'-Phosphoribosyl)-5-formamido-4-imidazolecarboxamide. 10-Formyltetrahydrofolate + 1-(5'-Phosphoribosyl)-5-amino-4-imidazolecarboxamide <=> Tetrahydrofolate + 1-(5'-Phosphoribosyl)-5-formamido-4-imidazolecarboxamide (R04560, EC 2.1.2.3). Catalysed by phosphoribosylaminoimidazolecarboxamide formyltransferase / IMP cyclohydrolase: purH (GJA_4591).
(11) 1-(5'-Phosphoribosyl)-5-formamido-4-imidazolecarboxamide <=> IMP. IMP + H2O <=> 1-(5'-Phosphoribosyl)-5-formamido-4-imidazolecarboxamide (R01127, EC 3.5.4.10). Catalysed by phosphoribosylaminoimidazolecarboxamide formyltransferase / IMP cyclohydrolase: purH.

[Reaction sequence 2 (genes listed for only part of it)]
(1) AMP => IMP. Reaction R00181. No gene is listed for this step.
(2) IMP => Inosine. IMP + H2O <=> Inosine + Orthophosphate (R01126, EC 3.1.3.5). Catalysed by 5'-nucleotidase: GJA_2150, GJA_4429; 5'/3'-nucleotidase: surE (GJA_3475).
(3) From the substrate of step 1: AMP => Adenosine. AMP + H2O <=> Adenosine + Orthophosphate (R00183, EC 3.1.3.5). Catalysed by 5'-nucleotidase: GJA_2150, GJA_4429; 5'/3'-nucleotidase: surE.
(4) Adenosine => Inosine. Adenosine + H2O <=> Inosine + Ammonia (R01560, EC 3.5.4.4). Catalysed by adenosine deaminase: GJA_4433; purine-nucleoside/S-methyl-5'-thioadenosine phosphorylase / adenosine deaminase: yfiH (GJA_2134).
(5) Inosine <=> Hypoxanthine. Inosine + Orthophosphate <=> Hypoxanthine + alpha-D-Ribose 1-phosphate (R01863, EC 2.4.2.1). Catalysed by purine-nucleoside phosphorylase: xapA (GJA_4416); purine-nucleoside/S-methyl-5'-thioadenosine phosphorylase / adenosine deaminase: yfiH; purine/pyrimidine-nucleoside phosphorylase: GJA_3912.
(6) Hypoxanthine => Xanthine. Hypoxanthine + NAD+ + H2O <=> Xanthine + NADH + H+ (R01768, EC 1.17.1.4). Catalysed by xanthine dehydrogenase YagR molybdenum-binding subunit: GJA_4214; xanthine dehydrogenase YagS FAD-binding subunit: GJA_4213; xanthine dehydrogenase small subunit: xdhA (GJA_4437); xanthine dehydrogenase large subunit: xdhB (GJA_4436); xanthine dehydrogenase YagT iron-sulfur-binding subunit: yagT (GJA_4212).
(7) Xanthine => Urate. Xanthine + NAD+ + H2O <=> Urate + NADH + H+ (R02103, EC 1.17.1.4). Catalysed by xanthine dehydrogenase YagR molybdenum-binding subunit: GJA_4214; xanthine dehydrogenase YagS FAD-binding subunit: GJA_4213; xanthine dehydrogenase small subunit: xdhA; xanthine dehydrogenase large subunit: xdhB; xanthine dehydrogenase YagT iron-sulfur-binding subunit: yagT.

[Reaction sequence 3]
(1) IMP => Xanthosine 5'-phosphate. IMP + NAD+ + H2O <=> Xanthosine 5'-phosphate + NADH + H+ (R01130, EC 1.1.1.205). Catalysed by IMP dehydrogenase: guaB (GJA_2770).
(2) Xanthosine 5'-phosphate => GMP. ATP + Xanthosine 5'-phosphate + Ammonia <=> AMP + Diphosphate + GMP (R01230, EC 6.3.5.2). Catalysed by GMP synthase (glutamine-hydrolysing): GJA_2541, guaA (GJA_2769). Alternatively: ATP + Xanthosine 5'-phosphate + L-Glutamine + H2O <=> AMP + Diphosphate + GMP + L-Glutamate (R01231, EC 6.3.5.2). Catalysed by GMP synthase (glutamine-hydrolysing): GJA_2541, guaA.
(3) GMP <=> GDP. ATP + GMP <=> ADP + GDP (R00332, EC 2.7.4.8). Catalysed by guanylate kinase: gmk (GJA_1269).
(4) GDP <=> GTP. ATP + GDP <=> ADP + GTP (R00330, EC 2.7.4.6). Catalysed by nucleoside-diphosphate kinase: GJA_3464.

[Reaction sequence 4]
(1) IMP => N6-(1,2-Dicarboxyethyl)-AMP. GTP + IMP + L-Aspartate <=> GDP + Orthophosphate + N6-(1,2-Dicarboxyethyl)-AMP (R01135, EC 6.3.4.4). Catalysed by adenylosuccinate synthase: purA (GJA_3449).
(2) N6-(1,2-Dicarboxyethyl)-AMP => AMP. N6-(1,2-Dicarboxyethyl)-AMP <=> Fumarate + AMP (R01083, EC 4.3.2.2). Catalysed by adenylosuccinate lyase: purB.
(3) AMP <=> ADP. ATP + AMP <=> 2 ADP (R00127, EC 2.7.4.3). Catalysed by adenylate kinase: adk (GJA_4027).
(4) ADP <=> ATP. ATP + NDP <=> ADP + Nucleoside triphosphate (R00331, EC 2.7.4.6). Catalysed by nucleoside-diphosphate kinase: GJA_3464.

[Reaction sequence 5]
(1) ADP => dADP. dADP + Thioredoxin disulfide + H2O <=> Thioredoxin + ADP (R02017, EC 1.17.4.1). Catalysed by ribonucleoside-diphosphate reductase alpha chain: GJA_733; ribonucleoside-diphosphate reductase beta chain: GJA_734.
(2) dADP <=> dATP. ATP + dADP <=> ADP + dATP (R01137, EC 2.7.4.6). Catalysed by nucleoside-diphosphate kinase: GJA_3464.
(3) New starting compound: GDP => dGDP. dGDP + Thioredoxin disulfide + H2O <=> GDP + Thioredoxin (R02019, EC 1.17.4.1). Catalysed by ribonucleoside-diphosphate reductase alpha chain: GJA_733; ribonucleoside-diphosphate reductase beta chain: GJA_734.
(4) dGDP <=> dGTP. ATP + dGDP <=> ADP + dGTP (R01857, EC 2.7.4.6). Catalysed by nucleoside-diphosphate kinase: GJA_3464.
(5) New starting compound: CDP => dCDP. dCDP + Thioredoxin disulfide + H2O <=> Thioredoxin + CDP (R02024, EC 1.17.4.1). Catalysed by ribonucleoside-diphosphate reductase alpha chain: GJA_733; ribonucleoside-diphosphate reductase beta chain: GJA_734.
(6) dCDP => dCTP. ATP + dCDP <=> ADP + dCTP (R02326, EC 2.7.4.6). Catalysed by nucleoside-diphosphate kinase: GJA_3464.
(7) New starting compound: UDP => dUDP. dUDP + Thioredoxin disulfide + H2O <=> Thioredoxin + UDP (R02018, EC 1.17.4.1). Catalysed by ribonucleoside-diphosphate reductase alpha chain: GJA_733; ribonucleoside-diphosphate reductase beta chain: GJA_734.
(8) dUDP => dUTP. ATP + dUDP <=> ADP + dUTP (R02331, EC 2.7.4.6). Catalysed by nucleoside-diphosphate kinase: GJA_3464.

[Reaction sequence 6]
(1) GMP => Guanosine. GMP + H2O <=> Guanosine + Orthophosphate (R01227, EC 3.1.3.5). Catalysed by 5'-nucleotidase: GJA_2150, GJA_4429; 5'/3'-nucleotidase: surE.
(2) Guanosine <=> Guanine. Guanosine + Orthophosphate <=> Guanine + alpha-D-Ribose 1-phosphate (R02147, EC 2.4.2.1). Catalysed by purine-nucleoside phosphorylase: xapA; purine-nucleoside/S-methyl-5'-thioadenosine phosphorylase / adenosine deaminase: yfiH; purine/pyrimidine-nucleoside phosphorylase: GJA_3912.
(3) Guanine => Xanthine. Guanine + H2O <=> Xanthine + Ammonia (R01676, EC 3.5.4.3). Catalysed by guanine deaminase: guaD (GJA_4434).
(4) Xanthine => Urate. Reaction R02103 (GJA_4214, GJA_4213, xdhA, xdhB, yagT), as in step 7 of reaction sequence 2.

[Further reactions]
- 5-Hydroxyisourate => 5-Hydroxy-2-oxo-4-ureido-2,5-dihydro-1H-imidazole-5-carboxylate. 5-Hydroxyisourate + H2O <=> 5-Hydroxy-2-oxo-4-ureido-2,5-dihydro-1H-imidazole-5-carboxylate (R06601, EC 3.5.2.17). Catalysed by 5-hydroxyisourate hydrolase: uraH (GJA_4439).
- (S)-Allantoin <=> Allantoate. (S)-Allantoin + H2O <=> Allantoate (R02425, EC 3.5.2.5). Catalysed by allantoinase: GJA_4438.
- D-Ribose 5-phosphate => 5-Phospho-alpha-D-ribose 1-diphosphate. ATP + D-Ribose 5-phosphate <=> AMP + 5-Phospho-alpha-D-ribose 1-diphosphate (R01049, EC 2.7.6.1). Catalysed by ribose-phosphate pyrophosphokinase: prs (GJA_4886).
- AMP => Adenine. AMP + H2O <=> Adenine + D-Ribose 5-phosphate (R00182, EC 3.2.2.4). Catalysed by AMP nucleosidase: amn (GJA_3665); pyrimidine/purine-5'-nucleotide nucleosidase: GJA_2165.
- Adenine => Hypoxanthine. Adenine + H2O <=> Hypoxanthine + Ammonia (R01244, EC 3.5.4.2). Catalysed by adenine deaminase: add (GJA_1193).
- Hypoxanthine => IMP. IMP + Diphosphate <=> Hypoxanthine + 5-Phospho-alpha-D-ribose 1-diphosphate (R01132, EC 2.4.2.8). Catalysed by hypoxanthine phosphoribosyltransferase: GJA_5226.
- Adenine <=> Deoxyadenosine. Deoxyadenosine + Orthophosphate <=> Adenine + 2-Deoxy-D-ribose 1-phosphate (R02557, EC 2.4.2.1). Catalysed by purine-nucleoside phosphorylase: xapA.
- dAMP <=> dADP. ATP + dAMP <=> ADP + dADP (R01547, EC 2.7.4.3). Catalysed by adenylate kinase: adk.
- dAMP <=> Deoxyadenosine. dAMP + H2O <=> Deoxyadenosine + Orthophosphate (R02088, EC 3.1.3.5, 3.1.3.89). Catalysed by 5'-nucleotidase: GJA_2150, GJA_4429; 5'/3'-nucleotidase: surE; 5'-nucleotidase: GJA_1860.
- Deoxyadenosine => Deoxyinosine. Deoxyadenosine + H2O <=> Deoxyinosine + Ammonia (R02556, EC 3.5.4.4). Catalysed by adenosine deaminase: GJA_4433.
- Deoxyinosine <=> Hypoxanthine. Deoxyinosine + Orthophosphate <=> Hypoxanthine + 2-Deoxy-D-ribose 1-phosphate (R02748, EC 2.4.2.1). Catalysed by purine-nucleoside phosphorylase: xapA.
- Adenosine <=> AMP. ATP + Adenosine <=> ADP + AMP (R00185, EC 2.7.1.20). Catalysed by adenosine kinase: GJA_743.
- Adenosine <=> Adenine. Adenosine + Orthophosphate <=> Adenine + alpha-D-Ribose 1-phosphate (R01561, EC 2.4.2.1). Catalysed by purine-nucleoside phosphorylase: xapA; purine-nucleoside/S-methyl-5'-thioadenosine phosphorylase / adenosine deaminase: yfiH; purine/pyrimidine-nucleoside phosphorylase: GJA_3912.
- Xanthine => Xanthosine 5'-phosphate. Xanthosine 5'-phosphate + Diphosphate <=> Xanthine + 5-Phospho-alpha-D-ribose 1-diphosphate (R02142, EC 2.4.2.8). Catalysed by hypoxanthine phosphoribosyltransferase: GJA_5226.
- Xanthosine 5'-phosphate => Xanthosine. Xanthosine 5'-phosphate + H2O <=> Xanthosine + Orthophosphate (R02719, EC 3.1.3.5). Catalysed by 5'-nucleotidase: GJA_2150, GJA_4429; 5'/3'-nucleotidase: surE.
- Xanthosine <=> Xanthine. Xanthosine + Orthophosphate <=> Xanthine + alpha-D-Ribose 1-phosphate (R02297, EC 2.4.2.1). Catalysed by purine-nucleoside phosphorylase: xapA; purine/pyrimidine-nucleoside phosphorylase: GJA_3912.
- Urea => HCO3- + Ammonia. Urea + 2 H2O <=> HCO3- + 2 Ammonia (R13420, EC 3.5.1.5). Catalysed by urease subunit alpha: ureC (GJA_2876); urease subunit beta: ureB (GJA_2877); urease subunit gamma: ureA (GJA_2878).
- P1,P4-Bis(5'-adenosyl)tetraphosphate => ADP. P1,P4-Bis(5'-adenosyl)tetraphosphate + H2O <=> 2 ADP (R00125, EC 3.6.1.41). Catalysed by bis(5'-nucleosyl)-tetraphosphatase (symmetrical): GJA_786.
- ATP => 3',5'-Cyclic AMP. ATP <=> 3',5'-Cyclic AMP + Diphosphate (R00089, EC 4.6.1.1). Catalysed by adenylate cyclase: GJA_3588.
- Guanine => GMP. GMP + Diphosphate <=> Guanine + 5-Phospho-alpha-D-ribose 1-diphosphate (R01229, EC 2.4.2.8). Catalysed by hypoxanthine phosphoribosyltransferase: GJA_5226.
- dGTP => dGMP. dGTP + H2O <=> dGMP + Diphosphate (R01855, EC 3.6.1.-). Catalysed by XTP/dITP diphosphohydrolase: rdgB (GJA_1272).
- dGMP <=> Deoxyguanosine. dGMP + H2O <=> Deoxyguanosine + Orthophosphate (R01968, EC 3.1.3.5, 3.1.3.89). Catalysed by 5'-nucleotidase: GJA_2150, GJA_4429; 5'/3'-nucleotidase: surE; 5'-nucleotidase: GJA_1860.
- dGMP <=> dGDP. ATP + dGMP <=> ADP + dGDP (R02090, EC 2.7.4.8). Catalysed by guanylate kinase: gmk.
- N6-Succino-2-amino-2'-deoxyadenylate => dZMP. N6-Succino-2-amino-2'-deoxyadenylate <=> dZMP + Fumarate (R12851, EC 4.3.2.2). Catalysed by adenylosuccinate lyase: purB.
- dZMP => dZDP. dZMP + ATP <=> dZDP + ADP (R12852, EC 2.7.4.8). Catalysed by guanylate kinase: gmk.
- dZDP => dZTP. dZDP + ATP <=> dZTP + ADP (R12853, EC 2.7.4.6). Catalysed by nucleoside-diphosphate kinase: GJA_3464.
- Deoxyguanosine <=> Guanine. Deoxyguanosine + Orthophosphate <=> Guanine + 2-Deoxy-D-ribose 1-phosphate (R01969, EC 2.4.2.1). Catalysed by purine-nucleoside phosphorylase: xapA.
- dGTP => Deoxyguanosine. dGTP + H2O <=> Deoxyguanosine + Triphosphate (R01856, EC 3.1.5.1). Catalysed by dGTPase: dgt (GJA_4895).
- GTP => Guanosine 3'-diphosphate 5'-triphosphate. ATP + GTP <=> AMP + Guanosine 3'-diphosphate 5'-triphosphate (R00429, EC 2.7.6.5). Catalysed by GTP pyrophosphokinase: GJA_1962; GTP diphosphokinase / guanosine-3',5'-bis(diphosphate) 3'-diphosphatase: GJA_1267.
- Guanosine 3'-diphosphate 5'-triphosphate <=> Guanosine 3',5'-bis(diphosphate). Guanosine 3'-diphosphate 5'-triphosphate + H2O <=> Guanosine 3',5'-bis(diphosphate) + Orthophosphate (R03409, EC 3.6.1.11, 3.6.1.40). Catalysed by exopolyphosphatase / guanosine-5'-triphosphate,3'-diphosphate pyrophosphatase: GJA_3222.
- Guanosine 3',5'-bis(diphosphate) <=> GDP. Guanosine 3',5'-bis(diphosphate) + H2O <=> GDP + Diphosphate (R00336, EC 3.1.7.2). Catalysed by GTP diphosphokinase / guanosine-3',5'-bis(diphosphate) 3'-diphosphatase: GJA_1267.
- GTP => 3',5'-Cyclic GMP. GTP <=> 3',5'-Cyclic GMP + Diphosphate (R00434, EC 4.6.1.1). Catalysed by adenylate cyclase: GJA_3588.
- IDP <=> ITP. ATP + IDP <=> ADP + ITP (R00722, EC 2.7.4.6). Catalysed by nucleoside-diphosphate kinase: GJA_3464.
- ITP => IMP. ITP + H2O <=> IMP + Diphosphate (R00720, EC 3.6.1.66). Catalysed by XTP/dITP diphosphohydrolase: rdgB.
- ADP-ribose => D-Ribose 5-phosphate. ADP-ribose + H2O <=> AMP + D-Ribose 5-phosphate (R01054, EC 3.6.1.13, 3.6.1.-). Catalysed by ADP-ribose diphosphatase: GJA_3331.
- alpha-D-Ribose 1-phosphate <=> D-Ribose 5-phosphate (R01057, EC 5.4.2.2, 5.4.2.7). Catalysed by phosphoglucomutase: pgm (GJA_1068); phosphopentomutase: deoB (GJA_4415); phosphomannomutase / phosphoglucomutase: GJA_788.
- XTP => Xanthosine 5'-phosphate. XTP + H2O <=> Xanthosine 5'-phosphate + Diphosphate (R02720, EC 3.6.1.66). Catalysed by XTP/dITP diphosphohydrolase: rdgB.
- dIDP <=> dITP. ATP + dIDP <=> ADP + dITP (R03530, EC 2.7.4.6). Catalysed by nucleoside-diphosphate kinase: GJA_3464.
- dITP => 2'-Deoxyinosine 5'-phosphate. dITP + H2O <=> 2'-Deoxyinosine 5'-phosphate + Diphosphate (R03531, EC 3.6.1.66). Catalysed by XTP/dITP diphosphohydrolase: rdgB.
- 2',3'-Cyclic AMP => 3'-AMP. 2',3'-Cyclic AMP + H2O <=> 3'-AMP (R03537, EC 3.1.4.16). Catalysed by 2',3'-cyclic-nucleotide 2'-phosphodiesterase / 3'-nucleotidase: cpdB (GJA_2168).
- 3'-AMP => Adenosine. 3'-AMP + H2O <=> Adenosine + Orthophosphate (R01562, EC 3.1.3.6). Catalysed by 2',3'-cyclic-nucleotide 2'-phosphodiesterase / 3'-nucleotidase: cpdB; 5'/3'-nucleotidase: surE.
- 2',3'-Cyclic GMP => Guanosine 3'-phosphate. 2',3'-Cyclic GMP + H2O <=> Guanosine 3'-phosphate (R05135, EC 3.1.4.16). Catalysed by 2',3'-cyclic-nucleotide 2'-phosphodiesterase / 3'-nucleotidase: cpdB.
- Guanosine 3'-phosphate => Guanosine. Guanosine 3'-phosphate + H2O <=> Guanosine + Orthophosphate (R02148, EC 3.1.3.6). Catalysed by 2',3'-cyclic-nucleotide 2'-phosphodiesterase / 3'-nucleotidase: cpdB; 5'/3'-nucleotidase: surE.
- Sulfate => Adenylyl sulfate. ATP + Sulfate <=> Diphosphate + Adenylyl sulfate (R00529, EC 2.7.7.4). Catalysed by sulfate adenylyltransferase subunit 1: cysN (GJA_3931); sulfate adenylyltransferase subunit 2: cysD (GJA_3930).
- Adenylyl sulfate => 3'-Phosphoadenylyl sulfate. ATP + Adenylyl sulfate <=> ADP + 3'-Phosphoadenylyl sulfate (R00509, EC 2.7.1.25). Catalysed by adenylylsulfate kinase: cysC (GJA_2960).

[Compounds on the reference map, across all species]
ATP; ADP; CO2; Ammonia; AMP; GDP; Glycine; DNA; GTP; RNA; Glyoxylate; 3'-Phosphoadenylyl sulfate; Adenosine 3',5'-bisphosphate; Sulfate; L-Glutamine; ITP; Urea; IDP; D-Ribose 5-phosphate; 5-Phospho-alpha-D-ribose 1-diphosphate; IMP; dATP; GMP; Adenine; Carbamoyl phosphate; dADP; Oxalate; Adenosine; Adenylyl sulfate; Guanine; Hypoxanthine; dGTP; HCO3-; Inosine; ADP-ribose; Deoxyguanosine; dAMP; dGDP; dGMP; Urate; Xanthine; Guanosine; Allantoate; Deoxyadenosine; 3',5'-Cyclic AMP; (S)-Ureidoglycolate; alpha-D-Ribose 1-phosphate; Xanthosine 5'-phosphate; XTP; Oxalureate; 3',5'-Cyclic GMP; Guanosine 3',5'-bis(diphosphate); P1,P4-Bis(5'-adenosyl)tetraphosphate; P1,P4-Bis(5'-guanosyl) tetraphosphate; dIDP; dITP; 3'-AMP; Oxamate; Xanthosine; (S)-Ureidoglycine; (R)(-)-Allantoin; (S)-Allantoin; 2',3'-Cyclic AMP; N-Formiminoglycine; 5-Phosphoribosylamine; Aminoimidazole ribotide; Adenosine tetraphosphate; Inosine 5'-tetraphosphate; N6-(1,2-Dicarboxyethyl)-AMP; 5'-Phosphoribosylglycinamide; 5-Amino-4-imidazolecarboxyamide; 5'-Phosphoribosyl-N-formylglycinamide; P1,P4-Bis(5'-xanthosyl) tetraphosphate; Guanosine 3'-diphosphate 5'-triphosphate; 2-(Formamido)-N1-(5'-phosphoribosyl)acetamidine; 1-(5'-Phosphoribosyl)-5-amino-4-imidazolecarboxamide; 1-(5'-Phosphoribosyl)-5-formamido-4-imidazolecarboxamide; 1-(5-Phospho-D-ribosyl)-5-amino-4-imidazolecarboxylate; 1-(5'-Phosphoribosyl)-5-amino-4-(N-succinocarboxamide)-imidazole; 5-Aminoimidazole; Deoxyinosine; Urate-3-ribonucleoside; 5-Ureido-4-imidazole carboxylate; 5-Amino-4-imidazole carboxylate; Acetyl adenylate; Guanosine 3'-phosphate; 2',3'-Cyclic GMP; Imidazolone; 2'-Deoxyinosine 5'-phosphate; P1,P3-Bis(5'-adenosyl) triphosphate; 5'-Benzoylphosphoadenosine; 5'-Butyrylphosphoinosine; 5-Hydroxyisourate; 5-Hydroxy-2-oxo-4-ureido-2,5-dihydro-1H-imidazole-5-carboxylate; 5-Carboxyamino-1-(5-phospho-D-ribosyl)imidazole; N6-Succino-2-amino-2'-deoxyadenylate; dZMP; dZDP; dZTP; 8-Hydroxyadenine; 2,8-Dihydroxyadenine

This pathway is Purine metabolism - Janthinobacterium agaricidamnosum.
KEGG pathway jag00230
Class: Metabolism > Nucleotide metabolism

[Modules complete in this genome]
- De novo purine biosynthesis, PRPP + glutamine => IMP (M00048)
- Adenine ribonucleotide biosynthesis, IMP => ADP,ATP (M00049)
- Guanine ribonucleotide biosynthesis, IMP => GDP,GTP (M00050)
- Deoxyribonucleotide biosynthesis, ADP/GDP/CDP/UDP => dATP/dGTP/dCTP/dUTP (M00053)
- PRPP biosynthesis, ribose-5P => PRPP (M00005)
- Guanine ribonucleotide degradation, GMP => Urate (M00959)
- Adenine ribonucleotide degradation, AMP => Urate (M00958)

[Related pathways]
- Pentose phosphate pathway; Arginine biosynthesis; Alanine, aspartate and glutamate metabolism; Glycine, serine and threonine metabolism; Histidine metabolism; Glyoxylate and dicarboxylate metabolism; Thiamine metabolism; Riboflavin metabolism; Folate biosynthesis
